A KEGG organism pathway
Organism: Acinetobacter dispersus (Prokaryotes > Bacteria > other Gammaproteobacteria > Acinetobacter)
Derived from the reference map by orthology, which does not show that the pathway is active here.

[Reaction sequence 1]
Step 1: L-Aspartate => 4-Phospho-L-aspartate. ATP + L-Aspartate <=> ADP + 4-Phospho-L-aspartate (R00480, EC 2.7.2.4). Catalysed by aspartate kinase: FPL17_07865.
Step 2: 4-Phospho-L-aspartate => L-Aspartate 4-semialdehyde. L-Aspartate 4-semialdehyde + Orthophosphate + NADP+ <=> 4-Phospho-L-aspartate + NADPH + H+ (R02291, EC 1.2.1.11). Catalysed by aspartate-semialdehyde dehydrogenase: asd (FPL17_12030).
Step 3: L-Aspartate 4-semialdehyde <=> L-Homoserine. L-Homoserine + NAD+ <=> L-Aspartate 4-semialdehyde + NADH + H+ (R01773, EC 1.1.1.3). Catalysed by homoserine dehydrogenase: FPL17_13000. Alternatively: L-Homoserine + NADP+ <=> L-Aspartate 4-semialdehyde + NADPH + H+ (R01775, EC 1.1.1.3). Catalysed by homoserine dehydrogenase: FPL17_13000.
Step 4: L-Homoserine => O-Phospho-L-homoserine. ATP + L-Homoserine <=> ADP + O-Phospho-L-homoserine (R01771, EC 2.7.1.39). Catalysed by phosphoserine / homoserine phosphotransferase: thrH (FPL17_18370); homoserine kinase type II: FPL17_15550.
Step 5: O-Phospho-L-homoserine => L-Threonine. O-Phospho-L-homoserine + H2O <=> L-Threonine + Orthophosphate (R01466, EC 4.2.3.1). Catalysed by threonine synthase: FPL17_13005.

[Reaction sequence 2]
Step 1: 3-Phospho-D-glycerate <=> 3-Phosphonooxypyruvate. 3-Phospho-D-glycerate + NAD+ <=> 3-Phosphonooxypyruvate + NADH + H+ (R01513, EC 1.1.1.95). Catalysed by D-3-phosphoglycerate dehydrogenase / 2-oxoglutarate reductase: serA (FPL17_16110).
Step 2: 3-Phosphonooxypyruvate <=> O-Phospho-L-serine. O-Phospho-L-serine + 2-Oxoglutarate <=> 3-Phosphonooxypyruvate + L-Glutamate (R04173, EC 2.6.1.52). Catalysed by phosphoserine aminotransferase: serC (FPL17_08440).
Step 3: O-Phospho-L-serine => L-Serine. O-Phospho-L-serine + H2O <=> L-Serine + Orthophosphate (R00582, EC 3.1.3.3). Catalysed by phosphoserine phosphatase: serB (FPL17_14765); phosphoserine / homoserine phosphotransferase: thrH.

[Reaction sequence 3]
Step 1: Choline => Betaine aldehyde. Choline + Acceptor <=> Betaine aldehyde + Reduced acceptor (R01025, EC 1.1.99.1). Catalysed by choline dehydrogenase: betA (FPL17_10775).
Step 2: Betaine aldehyde => Betaine. Betaine aldehyde + NAD+ + H2O <=> Betaine + NADH + 2 H+ (R02565, EC 1.2.1.8). Catalysed by betaine-aldehyde dehydrogenase: FPL17_05900, betB (FPL17_10770). Alternatively: Betaine aldehyde + NADP+ + H2O <=> Betaine + NADPH + 2 H+ (R02566, EC 1.2.1.8). Catalysed by betaine-aldehyde dehydrogenase: FPL17_05900, betB.

[Further reactions]
L-Aspartate 4-semialdehyde => L-2,4-Diaminobutanoate. L-Glutamate + L-Aspartate 4-semialdehyde <=> 2-Oxoglutarate + L-2,4-Diaminobutanoate (R06977, EC 2.6.1.76). Catalysed by diaminobutyrate-2-oxoglutarate transaminase: FPL17_00775.
Glycine <=> L-Serine. 5,10-Methylenetetrahydrofolate + Glycine + H2O <=> Tetrahydrofolate + L-Serine (R00945, EC 2.1.2.1). Catalysed by glycine hydroxymethyltransferase: FPL17_03375.
L-Serine => Pyruvate. L-Serine <=> Pyruvate + Ammonia (R00220, EC 4.3.1.17, 4.3.1.19). Catalysed by threonine dehydratase: ilvA (FPL17_04560); L-serine/L-threonine ammonia-lyase: FPL17_00110.
Dihydrolipoylprotein => Lipoylprotein. Dihydrolipoylprotein + NAD+ <=> Lipoylprotein + NADH + H+ (R03815, EC 1.8.1.4). Catalysed by dihydrolipoyl dehydrogenase: lpdA (FPL17_18855).
L-2,4-Diaminobutanoate => 1,3-Diaminopropane. L-2,4-Diaminobutanoate <=> 1,3-Diaminopropane + CO2 (R07650, EC 4.1.1.86). Catalysed by L-2,4-diaminobutyrate decarboxylase: FPL17_00780.
Aminoacetone => Methylglyoxal. Aminoacetone + H2O + Oxygen <=> Methylglyoxal + Ammonia + Hydrogen peroxide (R02529, EC 1.4.3.21, 1.4.3.4). Catalysed by monoamine oxidase: FPL17_05220; primary-amine oxidase: tynA (FPL17_09110).
L-Threonine => 2-Oxobutanoate. L-Threonine <=> 2-Oxobutanoate + Ammonia (R00996, EC 4.3.1.19). Catalysed by threonine dehydratase: ilvA; L-serine/L-threonine ammonia-lyase: FPL17_00110.
D-Serine <=> Pyruvate. D-Serine <=> Pyruvate + Ammonia (R00221, EC 4.3.1.18). Catalysed by D-serine dehydratase: dsdA (FPL17_06290).
L-Serine => Phosphatidylserine. CDP-diacylglycerol + L-Serine <=> CMP + Phosphatidylserine (R01800, EC 2.7.8.8). Catalysed by CDP-diacylglycerol---serine O-phosphatidyltransferase: pssA (FPL17_11760).
L-Serine => L-Tryptophan. L-Serine + Indoleglycerol phosphate <=> L-Tryptophan + D-Glyceraldehyde 3-phosphate + H2O (R02722, EC 4.2.1.20). Catalysed by tryptophan synthase alpha chain: FPL17_17825; tryptophan synthase beta chain: trpB (FPL17_17785), trpB (FPL17_05565).
D-Glycerate <=> Hydroxypyruvate. D-Glycerate + NAD+ <=> Hydroxypyruvate + NADH + H+ (R01388, EC 1.1.1.81). Catalysed by glyoxylate/hydroxypyruvate/2-ketogluconate reductase: FPL17_01735.
D-Glycerate <=> Hydroxypyruvate. D-Glycerate + NADP+ <=> Hydroxypyruvate + NADPH + H+ (R01392, EC 1.1.1.79, 1.1.1.81). Catalysed by glyoxylate/hydroxypyruvate/2-ketogluconate reductase: FPL17_01735.
D-Glycerate => 2-Phospho-D-glycerate. D-Glycerate + ATP <=> 2-Phospho-D-glycerate + ADP (R08572, EC 2.7.1.165). Catalysed by glycerate 2-kinase: FPL17_08245.
2-Phospho-D-glycerate <=> 3-Phospho-D-glycerate (R01518, EC 5.4.2.12). Catalysed by 2,3-bisphosphoglycerate-independent phosphoglycerate mutase: FPL17_13045.

[Other genes on the map]
gcvH (FPL17_06745): glycine cleavage system protein GcvH [K02437]

[Compounds on the reference map, across all species]
CO2; Ammonia; Pyruvate; Glycine; Glyoxylate; L-Aspartate; L-Serine; L-Tryptophan; L-Cysteine; Tetrahydrofolate; 2-Oxobutanoate; Choline; 5,10-Methylenetetrahydrofolate; Hydroxypyruvate; L-Threonine; 3-Phospho-D-glycerate; Sarcosine; D-Glycerate; L-Homoserine; Creatine; 5-Aminolevulinate; L-Aspartate 4-semialdehyde; Methylglyoxal; Betaine aldehyde; Guanidinoacetate; 2-Phospho-D-glycerate; Betaine; D-Serine; 1,3-Diaminopropane; O-Phospho-L-serine; N,N-Dimethylglycine; O-Phospho-L-homoserine; [Protein]-S8-aminomethyldihydrolipoyllysine; Aminoacetone; Lipoylprotein; L-Cystathionine; Phosphatidylserine; Dihydrolipoylprotein; 4-Phospho-L-aspartate; (R)-1-Aminopropan-2-ol; 3-Phosphonooxypyruvate; L-2,4-Diaminobutanoate; L-2-Amino-3-oxobutanoic acid; L-Allothreonine; Ectoine; N(gamma)-Acetyldiaminobutyrate; 5-Hydroxyectoine; N(alpha)-Acetyl-L-2,4-diaminobutyrate

The pathway described above: Glycine, serine and threonine metabolism - Acinetobacter dispersus
KEGG pathway ads00260
Class: Metabolism > Amino acid metabolism

Serine is derived from 3-phospho-D-glycerate, an intermediate of glycolysis, and glycine is derived from serine. Threonine is an essential amino acid, which animals cannot synthesize. In bacteria and plants, threonine is derived from aspartate.

[Modules complete in this genome]
Serine biosynthesis, glycerate-3P => serine (M00020)
Threonine biosynthesis, aspartate => homoserine => threonine (M00018)
Betaine biosynthesis, choline => betaine (M00555)

[Related pathways]
Glycolysis / Gluconeogenesis; Citrate cycle (TCA cycle); Purine metabolism; Alanine, aspartate and glutamate metabolism; Cysteine and methionine metabolism; Valine, leucine and isoleucine biosynthesis; Lysine biosynthesis; Arginine and proline metabolism; Cyanoamino acid metabolism; D-Amino acid metabolism; Glycerophospholipid metabolism; Sphingolipid metabolism; Pyruvate metabolism; Glyoxylate and dicarboxylate metabolism; Propanoate metabolism; Methane metabolism; Porphyrin metabolism; Sulfur metabolism
